Fe-Mo cofactor biosynthesis in Faecalibacterium duncaniae

Class: Cofactor biosynthesis. Proteins placed by automatic annotation (unreviewed entries).

Other members. Genes: FAEPRAA2165_03264 (C7HAA9)
